Pathway: Glyoxylate and dicarboxylate metabolism - Demequina sediminis
KEGG pathway dss00630
Organism: Demequina sediminis (Prokaryotes > Bacteria > Actinomycetota > Demequina)
The steps and any description are KEGG's general ones. This genome's genes are matched to them by orthology.
Only part of this genome's gene assignments is listed here.
Class: Metabolism > Carbohydrate metabolism

## Reactions
* Acetyl-CoA => Acetoacetyl-CoA. 2 Acetyl-CoA <=> CoA + Acetoacetyl-CoA (R00238, EC 2.3.1.9). Catalysed by acetyl-CoA C-acetyltransferase: atoB (GCM25873_08520).
* Glyoxylate + L-Glutamate => 2-Oxoglutarate + Glycine. Glycine + 2-Oxoglutarate <=> Glyoxylate + L-Glutamate (R00372, EC 2.6.1.-). Catalysed by 2-aminoadipate transaminase: avtA (GCM25873_22060).
* Glyoxylate => Glycine. L-Alanine + Glyoxylate <=> Pyruvate + Glycine (R00369, EC 2.6.1.-). Catalysed by 2-aminoadipate transaminase: avtA.
* Glycine => L-Serine. 5,10-Methylenetetrahydrofolate + Glycine + H2O <=> Tetrahydrofolate + L-Serine (R00945, EC 2.1.2.1). Catalysed by glycine hydroxymethyltransferase: glyA (GCM25873_27390).
* Glycine => Ammonia. Glycine + Tetrahydrofolate + NAD+ <=> 5,10-Methylenetetrahydrofolate + Ammonia + CO2 + NADH + H+ (R01221, EC 1.4.1.27). Catalysed by dihydrolipoyl dehydrogenase: pdhD (GCM25873_05910); glycine cleavage system T protein (aminomethyltransferase): gcvT (GCM25873_20940); glycine cleavage system H protein: gcvH (GCM25873_20930).
* Citrate <=> cis-Aconitate. Citrate <=> cis-Aconitate + H2O (R01325, EC 4.2.1.3). Catalysed by aconitate hydratase A / 2-methylisocitrate dehydratase: acnA (GCM25873_06790).
* cis-Aconitate <=> Isocitrate. Isocitrate <=> cis-Aconitate + H2O (R01900, EC 4.2.1.3). Catalysed by aconitate hydratase A / 2-methylisocitrate dehydratase: acnA.
* (S)-Malate <=> Oxaloacetate. (S)-Malate + NAD+ <=> Oxaloacetate + NADH + H+ (R00342, EC 1.1.1.37). Catalysed by malate dehydrogenase: mdh (GCM25873_27340).
* L-Glutamate => L-Glutamine. ATP + L-Glutamate + Ammonia <=> ADP + Orthophosphate + L-Glutamine (R00253, EC 6.3.1.2). Catalysed by glutamine synthetase: GCM25873_05590, GCM25873_05800.
* Acetate => Acetyl-CoA. ATP + Acetate + CoA <=> AMP + Diphosphate + Acetyl-CoA (R00235, EC 6.2.1.1). Catalysed by acetyl-CoA synthetase: acsA (GCM25873_18870).
